Cell wall organisation > pectin > modification and degradation > polygalacturonase activities
Carpinus fangiana, MapMan bin assignment (PLAZA 5.0)

Identifier: 21.3.5.1
Parent bin: Cell wall organisation > pectin > modification and degradation
Child terms with annotated genes: Cell wall organisation > pectin > modification and degradation > polygalacturonase activities > polygalacturonase (QRT2) (2); Cell wall organisation > pectin > modification and degradation > polygalacturonase activities > polygalacturonase (PGX1) (2); Cell wall organisation > pectin > modification and degradation > polygalacturonase activities > non-catalytic polygalacturonase regulator (2)

Cell wall organisation > pectin > modification and degradation > polygalacturonase activities > polygalacturonase (QRT2) (2):
Cfa010773 Cfa016836

Cell wall organisation > pectin > modification and degradation > polygalacturonase activities > polygalacturonase (PGX1) (2):
- Cfa009188
- Cfa007409

Cell wall organisation > pectin > modification and degradation > polygalacturonase activities > non-catalytic polygalacturonase regulator (2):
Cfa009145, Cfa019103
